Organism: Brenneria rubrifaciens. Proteins placed by automatic annotation (unreviewed entries).

Sub-pathway: KDO(2)-lipid A from CMP-3-deoxy-D-manno-octulosonate and lipid IV(A)
Step 3 of 4: Kdo2-lipid IVA acyltransferase (EC 2.3.1.241). Genes: lpxL (EH207_09780, A0A4P8QPB3), lpxL (EH207_07115, A0A4P8QSH3)
  an alpha-Kdo-(2->4)-alpha-Kdo-(2->6)-lipid IVA + a fatty acyl-[ACP] = an alpha-Kdo-(2->4)-alpha-Kdo-(2->6)-(acyl)-lipid IVA + holo-[ACP] [RHEA:69396]
Step 4 of 4: acyl-Kdo2-lipid IVA acyltransferase (EC 2.3.1.243). Genes: msbB (EH207_09715, A0A4P8QX50)
  an alpha-Kdo-(2->4)-alpha-Kdo-(2->6)-(acyl)-lipid IVA + a fatty acyl-[ACP] = an alpha-Kdo-(2->4)-alpha-Kdo-(2->6)-lipid A + holo-[ACP] [RHEA:69400]

Not placed at a step:
Other members. Genes: acpP (EH207_07215, A0A4P8QS13)

Pathway: KDO(2)-lipid A biosynthesis (glycolipid biosynthesis) in Brenneria rubrifaciens.
